Basal transcription factors - Heterocephalus glaber (naked mole-rat)
KEGG pathway hgl03022
Organism: Heterocephalus glaber (naked mole-rat) (Eukaryotes > Animals > Mammals > Rodents)
Derived from the reference map by orthology, which does not show that the pathway is active here.
Class: Genetic Information Processing > Transcription

[Genes]
- Cdk7 (101702664): cyclin dependent kinase 7 [K02202; EC 2.7.11.22, 2.7.11.23]
- Tbp (101702646): TATA-box binding protein [K03120]
- Tbpl1 (101708931): TATA-box binding protein like 1 [K03120]
- Tbpl2 (101724326): TATA-box binding protein like 2 [K03120]
- Gtf2i (101722019): general transcription factor IIi [K03121]
- 101706051: TFIIA-alpha and beta-like factor [K03122]
- Gtf2a1l (101710993): general transcription factor IIA subunit 1 like [K03122]
- Gtf2a1 (101726447): general transcription factor IIA subunit 1 [K03122]
- Gtf2a2 (101725193): general transcription factor IIA subunit 2 [K03123]
- Gtf2b (101703911): general transcription factor IIB [K03124]
- Taf1 (101705178): TATA-box binding protein associated factor 1 [K03125; EC 2.3.1.48, 2.7.11.1]
- Taf12 (101719733): TATA-box binding protein associated factor 12 [K03126]
- Taf13 (101723138): TATA-box binding protein associated factor 13 [K03127]
- 101723613: transcription initiation factor TFIID subunit 13-like [K03127]
- Taf2 (101712975): TATA-box binding protein associated factor 2 [K03128]
- Taf4b (101702563): TATA-box binding protein associated factor 4b [K03129]
- Taf4 (101708033): TATA-box binding protein associated factor 4 [K03129]
- Taf5 (101703818): TATA-box binding protein associated factor 5 [K03130]
- Taf5l (101719629): TATA-box binding protein associated factor 5 like [K03130]
- Taf6l (101698270): TATA-box binding protein associated factor 6 like [K03131]
- Taf6 (101726460): TATA-box binding protein associated factor 6 [K03131]
- Taf7 (101706395): TATA-box binding protein associated factor 7 [K03132]
- Taf7l (101716280): TATA-box binding protein associated factor 7 like [K03132]
- Taf9b (101713803): TATA-box binding protein associated factor 9b [K03133]
- Taf10 (101705860): TATA-box binding protein associated factor 10 [K03134]
- Taf11 (101726744): TATA-box binding protein associated factor 11 [K03135]
- Gtf2e1 (101725574): general transcription factor IIE subunit 1 [K03136]
- Gtf2e2 (101724883): general transcription factor IIE subunit 2 [K03137]
- Gtf2f1 (101710670): general transcription factor IIF subunit 1 [K03138]
- Gtf2f2 (101716468): general transcription factor IIF subunit 2 [K03139; EC 5.6.2.-]
- Gtf2h1 (101713708): general transcription factor IIH subunit 1 [K03141]
- Gtf2h2 (101705678): general transcription factor IIH subunit 2 [K03142]
- Gtf2h3 (101699661): general transcription factor IIH subunit 3 [K03143]
- Gtf2h4 (101698842): general transcription factor IIH subunit 4 [K03144]
- Ccnh (101714118): cyclin H [K06634]
- Mnat1 (101718839): MNAT1, CDK activating kinase assembly factor [K10842]
- Ercc3 (101725837): ERCC excision repair 3, TFIIH core complex helicase subunit [K10843; EC 5.6.2.4]
- Ercc2 (101697378): ERCC excision repair 2, TFIIH core complex helicase subunit [K10844; EC 5.6.2.3]
- Gtf2h5 (101699974): general transcription factor IIH subunit 5 [K10845]
- Taf9 (101701988): TATA-box binding protein associated factor 9 [K14535]
- 101708811: transcription initiation factor TFIID subunit 9 [K14535]
- Taf8 (101707454): TATA-box binding protein associated factor 8 [K14649]
- Taf3 (101698386): TATA-box binding protein associated factor 3 [K14650]
- Taf15 (101711796): TATA-box binding protein associated factor 15 [K14651]
